EMBL GEMs Novispirillum itersonii subsp itersonii ATCC 12639: Sulfur metabolism
Organism: Novispirillum itersonii subsp itersonii ATCC 12639
5 reactions and 2 genes.
The model file names no subsystems; reactions are grouped by the subsystem or pathway that their identifiers have in BiGG, VMH, KEGG or MetaCyc, so a group may be only a fragment of its pathway.

reaction | equation | compartment | EC | gene rule | PMID
APSR: Adenosine 5'-phosphosulfate reductase; | Adenosine 5'-phosphosulfate + Reduced thioredoxin → AMP + 2 H+ + Sulfite + Oxidized thioredoxin | cytosol | 1.8.4.10 | WP_019645214.1 | -
TSULR3e: Thiosulfate Reductase | 2 Reduced glutathione + Thiosulfate ⇌ Oxidized glutathione + Hydrogen sulfide + Sulfite | cytosol | 2.8.1.3 | - | -
FDMOtau: FMNH2 dependent monooxygenase | Reduced FMN + O2 + Taurine → Aminoacetaldehyde + FMN + H+ + H2O + Sulfite | cytosol | - | - | -
ALDD31: Aminoacetaldehyde oxidation | Aminoacetaldehyde + H2O + NAD+ → Glycine + 2 H+ + NADH | cytosol | - | WP_019644171.1 | -
MSULR: Metanesulfonate reductase  NADPH2 | 3 H2O + 3 NADP+ + Methanethiol ⇌ 4 H+ + Methanesulfonate + 3 NADPH | cytosol | 1.8.2.2 | - | -